Organism: Homo sapiens

Components:
- RO60 (RNA-binding protein RO60, UniProt P10155)
- KLRC1 (NKG2-A/NKG2-B type II integral membrane protein, UniProt P26715)
- ACSL1 (Long-chain-fatty-acid--CoA ligase 1, UniProt P33121)
- PEX3 (Peroxisomal biogenesis factor 3, UniProt P56589)
- BDH1 (D-beta-hydroxybutyrate dehydrogenase, mitochondrial, UniProt Q02338)
- ATM (Serine-protein kinase ATM, UniProt Q13315)
- FASTKD1 (FAST kinase domain-containing protein 1, mitochondrial, UniProt Q53R41)
- LPCAT4 (Lysophospholipid acyltransferase LPCAT4, UniProt Q643R3)
- RUSF1 (RUS family member 1, UniProt Q96GQ5)
- TFB2M (Dimethyladenosine transferase 2, mitochondrial, UniProt Q9H5Q4)
- ITM2C (Integral membrane protein 2C, UniProt Q9NQX7)
- PISD (Phosphatidylserine decarboxylase proenzyme, mitochondrial, UniProt Q9UG56)

hu.MAP: huMAP3_09371.1
Evidence: machine learning method evidence used in automatic assertion (ECO:0008004)

Complex: Predicted complex ACSL1-ATM-BDH1-FASTKD1 and others
Complex Portal accession: CPX-24711